# Protein biosynthesis > ribosome biogenesis > small ribosomal subunit (SSU) > SSU proteome > associated component RACK1

Organism: Petunia axillaris
Source: MapMan bin assignment (PLAZA 5.0)

Genes assigned to this bin (3):
- Peaxi162Scf00683g00230
- Peaxi162Scf01127g00031
- Peaxi162Scf00207g00023

Identifier: 17.1.3.1.33
Parent bin: Protein biosynthesis > ribosome biogenesis > small ribosomal subunit (SSU) > SSU proteome
